# Vitamin B6 metabolism - Pseudazoarcus pumilus
KEGG pathway atw00750
Organism: Pseudazoarcus pumilus (Prokaryotes > Bacteria > Betaproteobacteria > Pseudazoarcus)
Derived from the reference map by orthology, which does not show that the pathway is active here.
Class: Metabolism > Metabolism of cofactors and vitamins

## Pyridoxal phosphate biosynthesis, erythrose-4P => pyridoxal-P (module M00124, partly present)
1. D-Erythrose 4-phosphate <=> 4-Phospho-D-erythronate. D-Erythrose 4-phosphate + NAD+ + H2O <=> 4-Phospho-D-erythronate + NADH + H+ (R01825, EC 1.2.1.72). Catalysed by D-erythrose 4-phosphate dehydrogenase: gapA (C0099_01210).
2. 4-Phospho-D-erythronate <=> 2-Oxo-3-hydroxy-4-phosphobutanoate. Reaction R04210. No gene is listed for this step.
3. 2-Oxo-3-hydroxy-4-phosphobutanoate <=> O-Phospho-4-hydroxy-L-threonine. O-Phospho-4-hydroxy-L-threonine + 2-Oxoglutarate <=> 2-Oxo-3-hydroxy-4-phosphobutanoate + L-Glutamate (R05085, EC 2.6.1.52). Catalysed by phosphoserine aminotransferase: C0099_06300.
4. O-Phospho-4-hydroxy-L-threonine => 2-Amino-3-oxo-4-phosphonooxybutyrate. O-Phospho-4-hydroxy-L-threonine + NAD+ <=> 2-Amino-3-oxo-4-phosphonooxybutyrate + NADH + H+ (R05681, EC 1.1.1.262). Catalysed by 4-hydroxythreonine-4-phosphate dehydrogenase: pdxA (C0099_04050).
5. 2-Amino-3-oxo-4-phosphonooxybutyrate => 3-Amino-2-oxopropyl phosphate. 2-Amino-3-oxo-4-phosphonooxybutyrate <=> 3-Amino-2-oxopropyl phosphate + CO2 (R07406, EC 1.1.1.262). Catalysed by 4-hydroxythreonine-4-phosphate dehydrogenase: pdxA.
6. 3-Amino-2-oxopropyl phosphate => Pyridoxine phosphate. 3-Amino-2-oxopropyl phosphate + 1-Deoxy-D-xylulose 5-phosphate <=> Pyridoxine phosphate + Orthophosphate + 2 H2O (R05838, EC 2.6.99.2). Catalysed by pyridoxine 5-phosphate synthase: C0099_05190.
7. Pyridoxine phosphate => Pyridoxal phosphate. Pyridoxine phosphate + Oxygen <=> Hydrogen peroxide + Pyridoxal phosphate (R00278, EC 1.4.3.5). Catalysed by pyridoxamine 5'-phosphate oxidase: pdxH (C0099_14400).

## Further reactions
  O-Phospho-4-hydroxy-L-threonine => 4-Hydroxy-L-threonine. O-Phospho-4-hydroxy-L-threonine + H2O <=> 4-Hydroxy-L-threonine + Orthophosphate (R05086, EC 4.2.3.1). Catalysed by threonine synthase: C0099_09005.
  Pyridoxine <=> Pyridoxal. Pyridoxine + Oxygen <=> Pyridoxal + Hydrogen peroxide (R01711, EC 1.4.3.5). Catalysed by pyridoxamine 5'-phosphate oxidase: pdxH.
  Pyridoxamine phosphate => Pyridoxal phosphate. Pyridoxamine phosphate + H2O + Oxygen <=> Pyridoxal phosphate + Ammonia + Hydrogen peroxide (R00277, EC 1.4.3.5). Catalysed by pyridoxamine 5'-phosphate oxidase: pdxH.
  Pyridoxamine <=> Pyridoxal. Pyridoxamine + H2O + Oxygen <=> Pyridoxal + Ammonia + Hydrogen peroxide (R01710, EC 1.4.3.5). Catalysed by pyridoxamine 5'-phosphate oxidase: pdxH.
